Organism: Rattus norvegicus

Inferred computationally, by protein orthology, from the curated human pathway; names of forms and residue numbers follow that pathway's proteins.

Steps (the source gives no order):

Reaction 1: ATF2 acetylates histone H2B, H4
Reaction: Ac-CoA + Histone H2B, H4 => AcK-replicative histone H2B, H4 + CoA
Compartment: nucleoplasm
Catalysed by: phospho-Atf2, histone acetyltransferase activity (EC 2.3.1.48)
Where:
  Ac-CoA = acetyl-CoA(4-)
  Histone H2B, H4 = any of Histone H2B, Hist1h4b (H4c2)
  Histone H2B = any of Histone HIST1H2B, H2bc18 (H3c13), Homologues of HIST3H2BB
  Histone HIST1H2B = any of H2bc1, A0A8I6A7P3, Hist1h2bq, A0A8I6AGQ8, H2bc4, Homologues of HIST1H2BM, A0A8I6AFW8
  Homologues of HIST1H2BM = any of HIST1H2BM (H2bcl1), Hist1h2bq
  Homologues of HIST3H2BB = any of Hist3h2ba, HIST3H2BB homologue M0RBQ5
  AcK-replicative histone H2B, H4 = any of histone H4 (H4c2), AcK-histone H2B
  histone H4 (H4c2): with N6-acetyl-L-lysine
  AcK-histone H2B = any of AcK-histone HIST1H2B, H2bc18 (H3c13) {N6-acetyl-L-lysine}, Homologues of AcK-HIST3H2BB
  AcK-histone HIST1H2B = any of H2bc1 {N6-acetyl-L-lysine}, AcK-HIST1H2BC homologue A0A8I6A7P3, Hist1h2bq {N6-acetyl-L-lysine}, AcK-HIST1H2BH homologue A0A8I6AGQ8, H2bc4 {N6-acetyl-L-lysine}, Homologues of AcK-HIST1H2BM, AcK-HIST1H2BN homologue A0A8I6AFW8
  AcK-HIST1H2BC homologue A0A8I6A7P3: with N6-acetyl-L-lysine
  AcK-HIST1H2BH homologue A0A8I6AGQ8: with N6-acetyl-L-lysine
  Homologues of AcK-HIST1H2BM = any of ENSRNOG00000066901 (H2bcl1) {N6-acetyl-L-lysine}, Hist1h2bq {N6-acetyl-L-lysine}
  AcK-HIST1H2BN homologue A0A8I6AFW8: with N6-acetyl-L-lysine
  Homologues of AcK-HIST3H2BB = any of Hist3h2ba {N6-acetyl-L-lysine}, AcK-HIST3H2BB homologue M0RBQ5
  AcK-HIST3H2BB homologue M0RBQ5: with N6-acetyl-L-lysine
  CoA = coenzyme A(4-)
  phospho-Atf2: with O-phospho-L-threonine at 71, O-phospho-L-threonine at 69
References, PMID: 10821277, 7737130, 12110590, 19647037, 11402330, 7737129

Reaction 2: KAT6A, KAT6B-containing ING5 complexes acetylate replicative histone H3
Reaction: Replicative histone H3 + Ac-CoA => CoA + AcK15-histone H3
Compartment: nucleoplasm
Catalysed by: KAT6:ING5:MEAF6:BRPF1,(2,3), histone acetyltransferase activity (EC 2.3.1.48)
Where:
  Replicative histone H3 = any of histone H3.1 (H3c10), HIST2H3A homologue D3ZJ08
  AcK15-histone H3 = any of Ack15-HIST1H3A (H3c10), Ack15-HIST2H3A homologue D3ZJ08
  Ack15-HIST1H3A (H3c10): with N6-acetyl-L-lysine at 15
  Ack15-HIST2H3A homologue D3ZJ08: with N6-acetyl-L-lysine at 15
  KAT6:ING5:MEAF6:BRPF1,(2,3) = complex of ING5, BRPF1, (BRPF2, 3), KAT6A,B, MEAF6
  BRPF1, (BRPF2, 3) = any of BRPF1, BRD1, BRPF3
  KAT6A,B = any of KAT6A, KAT6B
References, PMID: 23436491, 17694082, 8782818, 16651658, 16387653, 22265014, 8782817, 18794358, 10497217, 11313971

Reaction 3: KAT7-containing ING4/5 complexes acetylate Me3K-histone H3
Reaction: Me3K-histone H3 + Ac-CoA => Ack-Me3K-histone H3 + CoA
Compartment: nucleoplasm
Catalysed by: KAT7:ING4,5 dimers:MEAF6:PHF17,(15,16), histone acetyltransferase activity (EC 2.3.1.48)
Where:
  Me3K-histone H3 = any of Me3K5-HIST1H3A (H3c10), Me3K10-HIST1H3A (H3c10), Me3K28-HIST1H3A (H3c10)
  Me3K5-HIST1H3A (H3c10): with N6,N6,N6-trimethyl-L-lysine at 5
  Me3K10-HIST1H3A (H3c10): with N6,N6,N6-trimethyl-L-lysine at 10
  Me3K28-HIST1H3A (H3c10): with N6,N6,N6-trimethyl-L-lysine at 28
  Ack-Me3K-histone H3 = any of Ack-Me3K5-HIST1H3A (H3c10), AcK-Me3K10-HIST1H3A (H3c10), AcK-Me3K28-HIST1H3A (H3c10)
  Ack-Me3K5-HIST1H3A (H3c10): with N6,N6,N6-trimethyl-L-lysine at 5, N6-acetyl-L-lysine
  AcK-Me3K10-HIST1H3A (H3c10): with N6,N6,N6-trimethyl-L-lysine at 10, N6-acetyl-L-lysine
  AcK-Me3K28-HIST1H3A (H3c10): with N6,N6,N6-trimethyl-L-lysine at 28, N6-acetyl-L-lysine
  KAT7:ING4,5 dimers:MEAF6:PHF17,(15,16) = complex of PHF17,(15,16), ING4,5 dimers, KAT7, MEAF6
  PHF17,(15,16) = any of Jade1, Jade2, Jade3
  ING4,5 dimers = any of ING4, ING5
  ING4 (as a complex) = complex of 2 ING4
  ING5 (as a complex) = complex of 2 ING5
References, PMID: 18239855, 15196461, 18381289, 18623064, 22144582, 19187765, 19187766, 16387653, 22334692

Reaction 4: MSL acetylates histone H4
Reaction: Hist1h4b (H4c2) + Ac-CoA => H4c16 (H4c2) {N6-acetyl-L-lysine at 17} + CoA
Compartment: nucleoplasm
Catalysed by: MSL, histone acetyltransferase activity (EC 2.3.1.48)
Where:
  MSL = complex of MSL2, KAT8, MSL1, MSL3
References, PMID: 10786633, 22421046, 16543150, 7981944, 20018852, 16227571, 10594033

Reaction 5: NSL acetylates histone H4
Reaction: 3 Hist1h4b (H4c2) + Ac-CoA => AcK-HIST1H4 + CoA
Compartment: nucleoplasm
Catalysed by: NSL (PHF20), histone acetyltransferase activity (EC 2.3.1.48)
Where:
  AcK-HIST1H4 = any of H4c16 (H4c2) {N6-acetyl-L-lysine at 6}
  NSL (PHF20) = complex of KANSL1, WDR5, OGT, KAT8, KANSL3, HCFC1, KANSL2, MCRS1, PHF20
References, PMID: 16543150, 20018852, 16227571

Reaction 6: Type B histone acetlytransferase complex acetylates histone H4
Reaction: Hist1h4b (H4c2) + 2 Ac-CoA => H4c16 (H4c2) {N6-acetyl-L-lysine at 6, N6-acetyl-L-lysine at 13} + 2 CoA
Compartment: nucleoplasm
Catalysed by: HAT1:RBBP7, histone acetyltransferase activity (EC 2.3.1.48)
Where:
  HAT1:RBBP7 = complex of HAT1, RBBP7
References, PMID: 9427644, 20953179, 23653357

Reaction 7: NCOA2(869-1464) binds KAT6A(1-1118)
Reaction: KAT6A + NCOA2 (869-1464) => NCOA2(869-1464):KAT6A(1-1118)
Compartment: nucleoplasm
Where:
  NCOA2(869-1464):KAT6A(1-1118) = complex of KAT6A, NCOA2 (869-1464)
References, PMID: 9558366

Reaction 8: NCOA1(868-1441) binds PAX3(1-319)
Reaction: NCOA1 (868-1441) homologue A0A8I6APA0 + PAX3 (1-479) => NCOA1(868-1441):PAX3(1-319)
Compartment: nucleoplasm
Where:
  NCOA1(868-1441):PAX3(1-319) = complex of NCOA1 (868-1441) homologue A0A8I6APA0, PAX3 (1-479)
References, PMID: 15313887

Genes (43): A0A8I6A7P3, A0A8I6AFW8, A0A8I6AGQ8, A0A8I6APA0, Atf2, Brd1, Brpf1, Brpf3, D3ZJ08, H2bc1, H2bc4, H2bcl1, H3c10, H3c13, H4c2, Hat1, Hcfc1, Hist1h2bq, Hist3h2ba, Ing4, Ing5, Jade1, Jade2, Jade3, Kansl1, Kansl2, Kansl3, Kat6a, Kat6b, Kat7, Kat8, M0RBQ5, Mcrs1, Meaf6, Msl1, Msl2, Msl3, Ncoa2, Ogt, Pax3, Phf20, Rbbp7, Wdr5

Name of the pathway: HATs acetylate histones
Reactome R-RNO-3214847

Part of: Chromatin modifying enzymes

References, PMID: 18273021, 10430873, 18722564, 10373413, 12368900, 17362198, 17223684, 16289629